One subsystem of EMBL GEMs Bartonella apis BBC0122, a genome-scale metabolic model of Bartonella apis BBC0122: 17 reactions and 19 genes.
The model file names no subsystems; reactions are grouped by the subsystem or pathway that their identifiers have in BiGG, VMH, KEGG or MetaCyc, so a group may be only a fragment of its pathway.

1. Alcohol dehydrogenase (ethanol, NADP), EC 1.1.1.1, 1.1.1.184, 1.1.1.2
   Ethanol + NADP+ <-> Acetaldehyde + H+ + NADPH  (cytosol)
   Genes: WP_077991173.1 or WP_077993197.1

2. Enolase, EC 4.2.1.11
   D-Glycerate 2-phosphate <-> H2O + Phosphoenolpyruvate  (cytosol)
   Genes: WP_077991811.1

3. Pyruvate kinase, EC 2.7.1.40
   ADP + H+ + Phosphoenolpyruvate -> ATP + Pyruvate  (cytosol)
   Genes: WP_077991721.1 or WP_077994020.1

4. Glycine-cleavage complex, EC 1.8.1.4
   NAD+ + Dihydrolipolprotein -> H+ + NADH + Lipoylprotein  (cytosol)

5. Hexokinase (D-glucose:ATP), EC 2.7.1.2
   ATP + D-Glucose -> ADP + D-Glucose 6-phosphate + H+  (cytosol)
   Genes: WP_077993325.1

6. Glucose-6-phosphate isomerase, EC 5.3.1.9
   D-Glucose 6-phosphate <-> D-Fructose 6-phosphate  (cytosol)
   Genes: WP_077993088.1

7. Phosphofructokinase, EC 2.7.1.11
   ATP + D-Fructose 6-phosphate -> ADP + D-Fructose 1,6-bisphosphate + H+  (cytosol)
   Genes: WP_077992198.1

8. Fructose-bisphosphate aldolase, EC 4.1.2.13
   D-Fructose 1,6-bisphosphate <-> Dihydroxyacetone phosphate + Glyceraldehyde 3-phosphate  (cytosol)
   Genes: WP_077992385.1

9. Triose-phosphate isomerase, EC 5.3.1.1
   Dihydroxyacetone phosphate <-> Glyceraldehyde 3-phosphate  (cytosol)
   Genes: WP_077991807.1 or WP_077994015.1

10. Glyceraldehyde-3-phosphate dehydrogenase, EC 1.2.1.59
   Glyceraldehyde 3-phosphate + NAD+ + Phosphate <-> 3-Phospho-D-glyceroyl phosphate + H+ + NADH  (cytosol)
   Genes: WP_077994016.1

11. Phosphoglycerate kinase, EC 2.7.2.3
   3-Phospho-D-glycerate + ATP <-> 3-Phospho-D-glyceroyl phosphate + ADP  (cytosol)
   Genes: WP_077994015.1

12. Fructose-bisphosphatase, EC 3.1.3.11
   D-Fructose 1,6-bisphosphate + H2O -> D-Fructose 6-phosphate + Phosphate  (cytosol)
   Genes: WP_077990717.1 or WP_077992269.1

13. PEPCK re, EC 4.1.1.32
   GTP + Oxaloacetate -> CO2 + GDP + Phosphoenolpyruvate  (cytosol)
   Genes: WP_077990410.1

14. Phosphoglycerate mutase, EC 5.4.2.12
   D-Glycerate 2-phosphate <-> 3-Phospho-D-glycerate  (cytosol)
   Genes: WP_077990342.1 or WP_077991418.1 or WP_077993337.1

15. Glycogen phosphorylase
   Glycogen + Phosphate -> D-Glucose 1-phosphate  (cytosol)

16. Glucose-1-phosphate adenylyltransferase, EC 2.7.7.27
   ATP + D-Glucose 1-phosphate + H+ -> ADPglucose + Diphosphate  (cytosol)
   Genes: WP_077991171.1

17. Glycogen synthase (ADPGlc), EC 2.4.1.21
   ADPglucose -> ADP + Glycogen + H+  (cytosol)

Genes: WP_077991173.1, WP_077993197.1, WP_077991811.1, WP_077992385.1, WP_077990717.1, WP_077992269.1, WP_077994016.1, WP_077991171.1, WP_077993325.1, WP_077990410.1, WP_077992198.1, WP_077993088.1, WP_077994015.1, WP_077990342.1, WP_077991418.1, WP_077993337.1, WP_077991721.1, WP_077994020.1, WP_077991807.1

Subsystem: Glycolysis / Gluconeogenesis